7,8-dihydroneopterin triphosphate biosynthesis in Glutamicibacter mishrai

Class: Cofactor biosynthesis. Proteins placed by automatic annotation (unreviewed entries).

Sub-pathway: 7,8-dihydroneopterin triphosphate from GTP
Step 1 of 1: GTP cyclohydrolase I (EC 3.5.4.16). Genes: folE (D3791_08695, A0A6H0SI85)
  GTP + H2O = 7,8-dihydroneopterin 3'-triphosphate + formate + H(+) [RHEA:17473]
